# Multi-process regulation > Programmed Cell Death (PCD) system > CPR5-CKI signalling pathway > regulatory kinase inhibitor (SIM)

Organism: Manihot esculenta
Source: MapMan bin assignment (MapMan store resource 540)

Genes assigned to this bin (5):
- LOC110612894 (cyclin-dependent protein kinase inhibitor SMR5)
- LOC110625024 (cyclin-dependent protein kinase inhibitor SMR3)
- LOC110625719 (cyclin-dependent protein kinase inhibitor SMR2)
- manes.07g093500
- manes.10g053200

Identifier: 27.2.7.2
Parent bin: Multi-process regulation > Programmed Cell Death (PCD) system > CPR5-CKI signalling pathway
